AMP biosynthesis via de novo pathway in Rhodococcus erythropolis PR4

Class: Purine metabolism. Proteins placed by automatic annotation (unreviewed entries).

Sub-pathway: AMP from IMP
Step 1 of 2: adenylosuccinate synthase (EC 6.3.4.4). Genes: purA (RER_50630, C0ZQK3)
  IMP + L-aspartate + GTP = N(6)-(1,2-dicarboxyethyl)-AMP + GDP + phosphate + 2 H(+) [RHEA:15753]
Step 2 of 2: adenylosuccinate lyase (EC 4.3.2.2). Genes: purB (RER_10250, C0ZRI3)
  (2S)-2-[5-amino-1-(5-phospho-beta-D-ribosyl)imidazole-4-carboxamido]succinate = 5-amino-1-(5-phospho-beta-D-ribosyl)imidazole-4-carboxamide + fumarate [RHEA:23920]
  N(6)-(1,2-dicarboxyethyl)-AMP = fumarate + AMP [RHEA:16853]
